A KEGG organism pathway
Organism: Oscillatoria nigro-viridis (Prokaryotes > Bacteria > Cyanobacteriota > Phormidium)
Genes are placed on KEGG's reference pathway by orthology. The organism may not use every step.

Reactions:
- L-Asparagine => L-Aspartate. L-Asparagine + H2O <=> L-Aspartate + Ammonia (R00485, EC 3.5.1.1). Catalysed by L-asparaginase: Osc7112_5053; L-asparaginase / beta-aspartyl-peptidase: Osc7112_4122.
- 3-Cyano-L-alanine => gamma-Glutamyl-beta-cyanoalanine. 3-Cyano-L-alanine + L-Glutamate <=> gamma-Glutamyl-beta-cyanoalanine + H2O (R03970, EC 2.3.2.2). Catalysed by gamma-glutamyltranspeptidase / glutathione hydrolase: Osc7112_6115.
- 3-Aminopropiononitrile => gamma-Glutamyl-beta-aminopropiononitrile. 3-Aminopropiononitrile + L-Glutamate <=> gamma-Glutamyl-beta-aminopropiononitrile + H2O (R03971, EC 2.3.2.2). Catalysed by gamma-glutamyltranspeptidase / glutathione hydrolase: Osc7112_6115.
- Dhurrin => (S)-4-Hydroxymandelonitrile. Dhurrin + H2O <=> (S)-4-Hydroxymandelonitrile + beta-D-Glucose (R10035, EC 3.2.1.21). Catalysed by beta-glucosidase: Osc7112_5212.
- Glycine <=> L-Serine. 5,10-Methylenetetrahydrofolate + Glycine + H2O <=> Tetrahydrofolate + L-Serine (R00945, EC 2.1.2.1). Catalysed by glycine hydroxymethyltransferase: Osc7112_2372.
- Prunasin => Mandelonitrile. Prunasin + H2O <=> Mandelonitrile + D-Glucose (R02558, EC 3.2.1.21). Catalysed by beta-glucosidase: Osc7112_5212.
- Amygdalin => Prunasin. Prunasin + D-Glucose <=> Amygdalin + H2O (R02985, EC 3.2.1.21). Catalysed by beta-glucosidase: Osc7112_5212.
- Lotaustralin => (2R)-2-Hydroxy-2-methylbutanenitrile. Lotaustralin + H2O <=> (2R)-2-Hydroxy-2-methylbutanenitrile + beta-D-Glucose (R10039, EC 3.2.1.21). Catalysed by beta-glucosidase: Osc7112_5212.
- Linamarin => Acetone cyanohydrin. Linamarin + H2O <=> Acetone cyanohydrin + beta-D-Glucose (R10040, EC 3.2.1.21). Catalysed by beta-glucosidase: Osc7112_5212.

The pathway described above: Cyanoamino acid metabolism - Oscillatoria nigro-viridis
KEGG pathway oni00460
Class: Metabolism > Metabolism of other amino acids
